N-acetylneuraminate degradation in Shewanella atlantica

Class: Amino-sugar metabolism. Proteins placed by automatic annotation (unreviewed entries).

Sub-pathway: D-fructose 6-phosphate from N-acetylneuraminate
Step 5 of 5: glucosamine-6-phosphate deaminase (EC 3.5.99.6). Genes: nagB (EKG39_04805, A0A3S0IIP5)
  alpha-D-glucosamine 6-phosphate + H2O = beta-D-fructose 6-phosphate + NH4(+) [RHEA:12172]
